A KEGG organism pathway
Organism: Microvirga sp. 17 mud 1-3 (Prokaryotes > Bacteria > Alphaproteobacteria > Microvirga)
The steps and any description are KEGG's general ones. This genome's genes are matched to them by orthology.

## Reaction sequence 1
(1) L-Aspartate => 4-Phospho-L-aspartate. ATP + L-Aspartate <=> ADP + 4-Phospho-L-aspartate (R00480, EC 2.7.2.4). Catalysed by aspartate kinase: C4E04_02735.
(2) 4-Phospho-L-aspartate => L-Aspartate 4-semialdehyde. L-Aspartate 4-semialdehyde + Orthophosphate + NADP+ <=> 4-Phospho-L-aspartate + NADPH + H+ (R02291, EC 1.2.1.11). Catalysed by aspartate-semialdehyde dehydrogenase: C4E04_19865.
(3) L-Aspartate 4-semialdehyde => (2S,4S)-4-Hydroxy-2,3,4,5-tetrahydrodipicolinate. L-Aspartate 4-semialdehyde + Pyruvate <=> (2S,4S)-4-Hydroxy-2,3,4,5-tetrahydrodipicolinate + H2O (R10147, EC 4.3.3.7). Catalysed by 4-hydroxy-tetrahydrodipicolinate synthase: C4E04_03195, C4E04_12740, C4E04_17795.
(4) (2S,4S)-4-Hydroxy-2,3,4,5-tetrahydrodipicolinate => 2,3,4,5-Tetrahydrodipicolinate. 2,3,4,5-Tetrahydrodipicolinate + NAD+ + H2O <=> (2S,4S)-4-Hydroxy-2,3,4,5-tetrahydrodipicolinate + NADH + H+ (R04198, EC 1.17.1.8). Catalysed by 4-hydroxy-tetrahydrodipicolinate reductase: C4E04_16085. Alternatively: 2,3,4,5-Tetrahydrodipicolinate + NADP+ + H2O <=> (2S,4S)-4-Hydroxy-2,3,4,5-tetrahydrodipicolinate + NADPH + H+ (R04199, EC 1.17.1.8). Catalysed by 4-hydroxy-tetrahydrodipicolinate reductase: C4E04_16085.
(5) 2,3,4,5-Tetrahydrodipicolinate => N-Succinyl-2-L-amino-6-oxoheptanedioate. Succinyl-CoA + 2,3,4,5-Tetrahydrodipicolinate + H2O <=> CoA + N-Succinyl-2-L-amino-6-oxoheptanedioate (R04365, EC 2.3.1.117). Catalysed by 2,3,4,5-tetrahydropyridine-2,6-dicarboxylate N-succinyltransferase: dapD (C4E04_15245).
(6) N-Succinyl-2-L-amino-6-oxoheptanedioate <=> N-Succinyl-LL-2,6-diaminoheptanedioate. N-Succinyl-LL-2,6-diaminoheptanedioate + 2-Oxoglutarate <=> N-Succinyl-2-L-amino-6-oxoheptanedioate + L-Glutamate (R04475, EC 2.6.1.17). Catalysed by acetylornithine/N-succinyldiaminopimelate aminotransferase: C4E04_16840; N-succinyldiaminopimelate aminotransferase: C4E04_20700.
(7) N-Succinyl-LL-2,6-diaminoheptanedioate => LL-2,6-Diaminoheptanedioate. N-Succinyl-LL-2,6-diaminoheptanedioate + H2O <=> Succinate + LL-2,6-Diaminoheptanedioate (R02734, EC 3.5.1.18). Catalysed by succinyl-diaminopimelate desuccinylase: C4E04_15250.
(8) LL-2,6-Diaminoheptanedioate <=> meso-2,6-Diaminoheptanedioate (R02735, EC 5.1.1.7). Catalysed by diaminopimelate epimerase: dapF (C4E04_06330), C4E04_20075.
(9) meso-2,6-Diaminoheptanedioate => L-Lysine. meso-2,6-Diaminoheptanedioate <=> L-Lysine + CO2 (R00451, EC 4.1.1.20). Catalysed by diaminopimelate decarboxylase: lysA (C4E04_18155).

## Further reactions
* meso-2,6-Diaminoheptanedioate => UDP-N-acetylmuramoyl-L-alanyl-gamma-D-glutamyl-meso-2,6-diaminopimelate. ATP + UDP-N-acetylmuramoyl-L-alanyl-D-glutamate + meso-2,6-Diaminoheptanedioate <=> ADP + Orthophosphate + UDP-N-acetylmuramoyl-L-alanyl-gamma-D-glutamyl-meso-2,6-diaminopimelate (R02788, EC 6.3.2.13). Catalysed by UDP-N-acetylmuramoyl-L-alanyl-D-glutamate--2,6-diaminopimelate ligase: C4E04_06545.
* UDP-N-acetylmuramoyl-L-alanyl-gamma-D-glutamyl-meso-2,6-diaminopimelate => UDP-N-acetylmuramoyl-L-alanyl-D-glutamyl-6-carboxy-L-lysyl-D-alanyl-D-alanine. ATP + UDP-N-acetylmuramoyl-L-alanyl-gamma-D-glutamyl-meso-2,6-diaminopimelate + D-Alanyl-D-alanine <=> ADP + Orthophosphate + UDP-N-acetylmuramoyl-L-alanyl-D-glutamyl-6-carboxy-L-lysyl-D-alanyl-D-alanine (R04617, EC 6.3.2.10). Catalysed by UDP-N-acetylmuramoyl-tripeptide--D-alanyl-D-alanine ligase: C4E04_06550.

Name of this pathway: Lysine biosynthesis - Microvirga sp. 17 mud 1-3
KEGG pathway miv00300
Class: Metabolism > Amino acid metabolism

## Modules complete in this genome
* Lysine biosynthesis, succinyl-DAP pathway, aspartate => lysine (M00016)
